Epidermolysis Bullosa Simplex 3, Localized or Generalized Intermediate, with BP230 Deficiency
Mus musculus, Rat Genome Database disease ontology annotations

Identifier: DOID:9001248
Synonyms: EBS3
Parent terms: is a epidermolysis bullosa simplex
Evidence codes: ISO sequence orthology

Genes annotated directly (1):
- Dst (dystonin): ISO from OMIM; ISO from ClinVar PMID:16199547
